A KEGG organism pathway
Organism: Roseinatronobacter sp. S2 (Prokaryotes > Bacteria > Alphaproteobacteria > Roseinatronobacter)
Derived from the reference map by orthology, which does not show that the pathway is active here.

## Reaction sequence 1
(1) D-Fructose 6-phosphate + D-Glyceraldehyde 3-phosphate <=> D-Erythrose 4-phosphate + D-Xylulose 5-phosphate (R01067, EC 2.2.1.1). Catalysed by transketolase: tkt (P8S53_07830), tkt (P8S53_18470).
(2) D-Erythrose 4-phosphate + D-Fructose 6-phosphate <=> Sedoheptulose 7-phosphate + D-Glyceraldehyde 3-phosphate. Sedoheptulose 7-phosphate + D-Glyceraldehyde 3-phosphate <=> D-Erythrose 4-phosphate + D-Fructose 6-phosphate (R08575, EC 2.2.1.2). Catalysed by transaldolase: fsa (P8S53_00880).
(3) Sedoheptulose 7-phosphate + D-Glyceraldehyde 3-phosphate <=> D-Ribose 5-phosphate + D-Xylulose 5-phosphate (R01641, EC 2.2.1.1). Catalysed by transketolase: tkt.
(4) D-Xylulose 5-phosphate <=> D-Ribulose 5-phosphate. D-Ribulose 5-phosphate <=> D-Xylulose 5-phosphate (R01529, EC 5.1.3.1). Catalysed by ribulose-phosphate 3-epimerase: rpe (P8S53_14380).
(5) D-Ribulose 5-phosphate <=> D-Ribose 5-phosphate. D-Ribose 5-phosphate <=> D-Ribulose 5-phosphate (R01056, EC 5.3.1.6). Catalysed by ribose 5-phosphate isomerase A: rpiA (P8S53_12790); ribose 5-phosphate isomerase B: rpiB (P8S53_16995).

## Reaction sequence 2
(1) beta-D-Glucose 6-phosphate => D-Glucono-1,5-lactone 6-phosphate. beta-D-Glucose 6-phosphate + NADP+ <=> D-Glucono-1,5-lactone 6-phosphate + NADPH + H+ (R02736, EC 1.1.1.363, 1.1.1.49). Catalysed by glucose-6-phosphate 1-dehydrogenase: zwf (P8S53_11025).
(2) D-Glucono-1,5-lactone 6-phosphate => 6-Phospho-D-gluconate. D-Glucono-1,5-lactone 6-phosphate + H2O <=> 6-Phospho-D-gluconate (R02035, EC 3.1.1.31). Catalysed by 6-phosphogluconolactonase: pgl (P8S53_11020).
(3) 6-Phospho-D-gluconate => 2-Dehydro-3-deoxy-6-phospho-D-gluconate. 6-Phospho-D-gluconate <=> 2-Dehydro-3-deoxy-6-phospho-D-gluconate + H2O (R02036, EC 4.2.1.12). Catalysed by phosphogluconate dehydratase: edd (P8S53_08285).
(4) 2-Dehydro-3-deoxy-6-phospho-D-gluconate <=> D-Glyceraldehyde 3-phosphate + Pyruvate (R05605, EC 4.1.2.14). Catalysed by 2-dehydro-3-deoxyphosphogluconate aldolase / (4S)-4-hydroxy-2-oxoglutarate aldolase: eda (P8S53_06415).

## Reaction sequence 3 (genes listed for only part of it)
(1) beta-D-Glucose 6-phosphate => D-Glucono-1,5-lactone 6-phosphate. Reaction R02736 (zwf), as in step 1 of reaction sequence 2. Alternatively: beta-D-Glucose 6-phosphate + NAD+ <=> D-Glucono-1,5-lactone 6-phosphate + NADH + H+ (R10907, EC 1.1.1.363). Catalysed by glucose-6-phosphate 1-dehydrogenase: zwf.
(2) D-Glucono-1,5-lactone 6-phosphate => 6-Phospho-D-gluconate. Reaction R02035 (pgl), as in step 2 of reaction sequence 2.
(3) 6-Phospho-D-gluconate => D-Ribulose 5-phosphate. Reaction R01528 or R10221. No gene is listed for this step.
(4) D-Ribulose 5-phosphate <=> D-Xylulose 5-phosphate. Reaction R01529 (rpe), as in step 4 of reaction sequence 1.
(5) From the product of step 3: D-Ribulose 5-phosphate <=> D-Ribose 5-phosphate. Reaction R01056 (rpiA, rpiB), as in step 5 of reaction sequence 1.
(6) D-Ribose 5-phosphate + D-Xylulose 5-phosphate <=> Sedoheptulose 7-phosphate + D-Glyceraldehyde 3-phosphate. Reaction R01641 (tkt), as in step 3 of reaction sequence 1.
(7) Sedoheptulose 7-phosphate + D-Glyceraldehyde 3-phosphate <=> D-Erythrose 4-phosphate + D-Fructose 6-phosphate. Reaction R08575 (fsa), as in step 2 of reaction sequence 1.
(8) D-Erythrose 4-phosphate + D-Xylulose 5-phosphate <=> D-Fructose 6-phosphate + D-Glyceraldehyde 3-phosphate. Reaction R01067 (tkt), as in step 1 of reaction sequence 1.
(9) D-Fructose 6-phosphate <=> alpha-D-Glucose 6-phosphate. alpha-D-Glucose 6-phosphate <=> D-Fructose 6-phosphate (R13199, EC 5.3.1.9). Catalysed by glucose-6-phosphate isomerase: pgi (P8S53_11015).
(10) alpha-D-Glucose 6-phosphate <=> beta-D-Glucose 6-phosphate (R02739, EC 5.3.1.9). Catalysed by glucose-6-phosphate isomerase: pgi.

## Reaction sequence 4 (genes listed for only part of it)
(1) D-Ribulose 5-phosphate + Formaldehyde <=> D-arabino-Hex-3-ulose 6-phosphate. Reaction R05338. No gene is listed for this step.
(2) D-arabino-Hex-3-ulose 6-phosphate <=> D-Fructose 6-phosphate. Reaction R05339. No gene is listed for this step.
(3) D-Fructose 6-phosphate => D-Fructose 1,6-bisphosphate. ATP + D-Fructose 6-phosphate <=> ADP + D-Fructose 1,6-bisphosphate (R00756, EC 2.7.1.11). Catalysed by 6-phosphofructokinase 2: P8S53_12060.
(4) D-Fructose 1,6-bisphosphate <=> D-Glyceraldehyde 3-phosphate. D-Fructose 1,6-bisphosphate <=> Glycerone phosphate + D-Glyceraldehyde 3-phosphate (R01068, EC 4.1.2.13). Catalysed by fructose-bisphosphate aldolase, class II: fba (P8S53_18460); fructose-bisphosphate aldolase, class I: P8S53_09965.

## Further reactions
- D-Ribose 5-phosphate <=> 5-Phospho-alpha-D-ribose 1-diphosphate. ATP + D-Ribose 5-phosphate <=> AMP + 5-Phospho-alpha-D-ribose 1-diphosphate (R01049, EC 2.7.6.1). Catalysed by ribose-phosphate pyrophosphokinase: P8S53_15300.
- 2-Dehydro-3-deoxy-D-gluconate => 2-Dehydro-3-deoxy-6-phospho-D-gluconate. ATP + 2-Dehydro-3-deoxy-D-gluconate <=> ADP + 2-Dehydro-3-deoxy-6-phospho-D-gluconate (R01541, EC 2.7.1.45). Catalysed by 2-dehydro-3-deoxygluconokinase: P8S53_01885.
- D-Fructose 1,6-bisphosphate => D-Fructose 6-phosphate. D-Fructose 1,6-bisphosphate + H2O <=> D-Fructose 6-phosphate + Orthophosphate (R00762, EC 3.1.3.11). Catalysed by fructose-1,6-bisphosphatase I: P8S53_18465; fructose-1,6-bisphosphatase II / sedoheptulose-1,7-bisphosphatase: glpX (P8S53_04365).
- alpha-D-Glucose 6-phosphate <=> beta-D-Fructose 6-phosphate (R02740, EC 5.3.1.9). Catalysed by glucose-6-phosphate isomerase: pgi.
- D-Gluconic acid => 2-Keto-D-gluconic acid. D-Gluconic acid + FAD <=> 2-Keto-D-gluconic acid + FADH2 (R01741, EC 1.1.99.3). Catalysed by gluconate 2-dehydrogenase alpha chain: P8S53_18760; gluconate 2-dehydrogenase gamma chain: P8S53_18755.
- D-Glycerate => 2-Phospho-D-glycerate. D-Glycerate + ATP <=> 2-Phospho-D-glycerate + ADP (R08572, EC 2.7.1.165). Catalysed by glycerate 2-kinase: P8S53_08785.
- D-Glucono-1,5-lactone => D-Gluconic acid. D-Glucono-1,5-lactone + H2O <=> D-Gluconic acid (R01519, EC 3.1.1.17). Catalysed by gluconolactonase: P8S53_19310.
- D-Ribose <=> D-Ribose 5-phosphate. ATP + D-Ribose <=> ADP + D-Ribose 5-phosphate (R01051, EC 2.7.1.15). Catalysed by ribokinase: P8S53_01785.
- alpha-D-Ribose 1-phosphate <=> D-Ribose 5-phosphate (R01057, EC 5.4.2.2, 5.4.2.7). Catalysed by phosphoglucomutase: P8S53_13200; phosphopentomutase: P8S53_07365.
- 2-Deoxy-D-ribose 1-phosphate <=> 2-Deoxy-D-ribose 5-phosphate (R02749, EC 5.4.2.7). Catalysed by phosphopentomutase: P8S53_07365.
- Deoxyribose <=> 2-Deoxy-D-ribose 5-phosphate. 2-Deoxy-D-ribose 5-phosphate + ADP <=> Deoxyribose + ATP (R02750, EC 2.7.1.15). Catalysed by ribokinase: P8S53_01785.
- D-Ribose 1,5-bisphosphate => 5-Phospho-alpha-D-ribose 1-diphosphate. D-Ribose 1,5-bisphosphate + ATP <=> 5-Phospho-alpha-D-ribose 1-diphosphate + ADP (R06836, EC 2.7.4.23). Catalysed by ribose 1,5-bisphosphokinase: phnN (P8S53_06295).

The pathway described above: Pentose phosphate pathway - Roseinatronobacter sp. S2
KEGG pathway pbae00030
Class: Metabolism > Carbohydrate metabolism

The pentose phosphate pathway is a process of glucose turnover that produces NADPH as reducing equivalents and pentoses as essential parts of nucleotides. There are two different phases in the pathway. One is irreversible oxidative phase in which glucose-6P is converted to ribulose-5P by oxidative decarboxylation, and NADPH is generated. The other is reversible non-oxidative phase in which phosphorylated sugars are interconverted to generate xylulose-5P, ribulose-5P, and ribose-5P. Phosphoribosyl pyrophosphate (PRPP) formed from ribose-5P is an activated compound used in the biosynthesis of histidine and purine/pyrimidine nucleotides. This pathway map also shows the Entner-Doudoroff pathway where 6-P-gluconate is dehydrated and then cleaved into pyruvate and glyceraldehyde-3P.

## Modules complete in this genome
- Glucuronate degradation, glucuronate => pyruvate + glyceraldehyde-3P (M00061)
- PRPP biosynthesis, ribose-5P => PRPP (M00005)
- Pentose phosphate pathway, non-oxidative phase, fructose-6P => ribose-5P (M00007)
- Entner-Doudoroff pathway, glucose-6P => glyceraldehyde-3P + pyruvate (M00008)
